Organism: Thomasclavelia cocleata. Proteins placed by automatic annotation (unreviewed entries).

Sub-pathway: dimethylallyl diphosphate from (2E)-4-hydroxy-3-methylbutenyl diphosphate
Step 1 of 1: 4-hydroxy-3-methylbut-2-enyl diphosphate reductase (EC 1.17.7.4). Genes: ispH (SAMN04489758_10636, A0A1I0DHP3)
  dimethylallyl diphosphate + 2 oxidized [2Fe-2S]-[ferredoxin] + H2O = (2E)-4-hydroxy-3-methylbut-2-enyl diphosphate + 2 reduced [2Fe-2S]-[ferredoxin] + 2 H(+) [RHEA:24825]
  isopentenyl diphosphate + 2 oxidized [2Fe-2S]-[ferredoxin] + H2O = (2E)-4-hydroxy-3-methylbut-2-enyl diphosphate + 2 reduced [2Fe-2S]-[ferredoxin] + 2 H(+) [RHEA:24488]

Pathway: dimethylallyl diphosphate biosynthesis (isoprenoid biosynthesis) in Thomasclavelia cocleata.
